MapMan bin: Protein homeostasis > ubiquitin-proteasome system > ubiquitin-fold protein deconjugation > SUMO deconjugation > protease (ELS)
Species: Citrus clementina
Database: MapMan bin assignment (PLAZA 5.0)
Identifier: 19.2.3.2.1
Parent bin: Protein homeostasis > ubiquitin-proteasome system > ubiquitin-fold protein deconjugation > SUMO deconjugation

Genes assigned to this bin (1):
- LOC18032720 (ubiquitin-like-specific protease ESD4)
